A KEGG organism pathway
Organism: Nitrosococcus watsonii (Prokaryotes > Bacteria > other Gammaproteobacteria > Nitrosococcus)
Genes are placed on KEGG's reference pathway by orthology. The organism may not use every step.

[Interactions and regulation (reference wiring, genes placed by orthology)]
Nwat_1165 [acrA]/Nwat_1897 [acrA]/Nwat_3013 [acrA] binds Nwat_1166 [acrB]/Nwat_1896 [acrB]/Nwat_3012 [acrB].
The complex of Nwat_1165 [acrA]/Nwat_1897 [acrA]/Nwat_3013 [acrA] + Nwat_1166 [acrB]/Nwat_1896 [acrB]/Nwat_3012 [acrB] binds Nwat_0502 [tolC].
Nwat_1364 [lpxA]/Nwat_2291 [lpxA] activates KDO2-lipid A.

[Genes]
Nwat_2768: N-acetylmuramoyl-L-alanine amidase [K01448; EC 3.5.1.28]
Nwat_2395: ErfK/YbiS/YcfS/YnhG family protein [K19236]
Nwat_0672: protease Do [K04771; EC 3.4.21.107]
Nwat_0948: protease Do [K04771; EC 3.4.21.107]
Nwat_0584: DSBA oxidoreductase [K03673; EC 1.8.4.15]
Nwat_1165: efflux transporter, RND family, MFP subunit [K03585]
Nwat_1897: efflux transporter, RND family, MFP subunit [K03585]
Nwat_3013: efflux transporter, RND family, MFP subunit [K03585]
Nwat_1166: acriflavin resistance protein [K18138]
Nwat_1896: transporter, hydrophobe/amphiphile efflux-1 (HAE1) family [K18138]
Nwat_3012: acriflavin resistance protein [K18138]
Nwat_0502: type I secretion outer membrane protein, TolC family [K12340]
Nwat_1364: acyl-(acyl-carrier-protein)--UDP-N-acetylglucosamine O-acyltransferase [K00677; EC 2.3.1.129]
Nwat_2291: acyl-(acyl-carrier-protein)--UDP-N-acetylglucosamine O-acyltransferase [K00677; EC 2.3.1.129]

This pathway is Cationic antimicrobial peptide (CAMP) resistance - Nitrosococcus watsonii.
KEGG pathway nwa01503
Class: Human Diseases > Drug resistance: antimicrobial
